A KEGG organism pathway
Organism: Strigops habroptila (Kakapo) (Eukaryotes > Animals > Birds > Psittaciformes)
Projected from a reference pathway through KEGG orthologs, so not all of it need apply to this organism.

Genes
NEU1 (115602811): sialidase-1 [K01186; EC 3.2.1.18]
MAN2C1 (115612620): alpha-mannosidase [K01191; EC 3.2.1.24]
MANBA (115610511): beta-mannosidase [K01192; EC 3.2.1.25]
115602489: lysosomal acid glucosylceramidase-like [K01201; EC 3.2.1.45]
115602548: lysosomal acid glucosylceramidase-like [K01201; EC 3.2.1.45]
FUCA2 (115613485): plasma alpha-L-fucosidase [K01206; EC 3.2.1.51]
FUCA1 (115616142): tissue alpha-L-fucosidase [K01206; EC 3.2.1.51]
ENGASE (115616556): mannosyl-glycoprotein endo-beta-N-acetylglucosaminidase [K01227; EC 3.2.1.96]
AGA (115610611): N4-(beta-N-acetylglucosaminyl)-L-asparaginase [K01444; EC 3.5.1.26]
GLB1 (115619925): beta-galactosidase [K12309; EC 3.2.1.23]
MAN2B1 (115603569): lysosomal alpha-mannosidase [K12311; EC 3.2.1.24]
MAN2B2 (115610445): epididymis-specific alpha-mannosidase [K12312; EC 3.2.1.24]
NEU3 (115604101): sialidase-2/3/4 [K12357; EC 3.2.1.18]
NEU2 (115612098): sialidase-2/3/4 [K12357; EC 3.2.1.18]
NEU4 (115612162): sialidase-2/3/4 [K12357; EC 3.2.1.18]
HEXB (115600992): hexosaminidase [K12373; EC 3.2.1.52]
HEXA (115612422): hexosaminidase [K12373; EC 3.2.1.52]
115607406: hexosaminidase [K14459; EC 3.2.1.52]
HEXD (115616849): hexosaminidase [K14459; EC 3.2.1.52]
GBA2 (115619821): non-lysosomal glucosylceramidase [K17108; EC 3.2.1.45]

The pathway described above: Other glycan degradation - Strigops habroptila (Kakapo)
KEGG pathway shab00511
Class: Metabolism > Glycan biosynthesis and metabolism
